# Phenylalanine, tyrosine and tryptophan biosynthesis - Myotis daubentonii (Daubenton's bat)
KEGG pathway mdt00400
Organism: Myotis daubentonii (Daubenton's bat) (Eukaryotes > Animals > Mammals > Chiroptera)
Genes are placed on KEGG's reference pathway by orthology. The organism may not use every step.
Class: Metabolism > Amino acid metabolism

Reactions
Phenylpyruvate <=> L-Phenylalanine. L-Phenylalanine + 2-Oxoglutarate <=> Phenylpyruvate + L-Glutamate (R00694, EC 2.6.1.1, 2.6.1.5). Catalysed by tyrosine aminotransferase: TAT (132217376); aspartate aminotransferase, cytoplasmic: GOT1 (132214218), GOT1L1 (132226443); aspartate aminotransferase, mitochondrial: GOT2 (132217518).
3-(4-Hydroxyphenyl)pyruvate <=> L-Tyrosine. L-Tyrosine + 2-Oxoglutarate <=> 3-(4-Hydroxyphenyl)pyruvate + L-Glutamate (R00734, EC 2.6.1.1, 2.6.1.5). Catalysed by tyrosine aminotransferase: TAT; aspartate aminotransferase, cytoplasmic: GOT1, GOT1L1; aspartate aminotransferase, mitochondrial: GOT2.
L-Phenylalanine => Phenylpyruvate. L-Phenylalanine + H2O + Oxygen <=> Phenylpyruvate + Ammonia + Hydrogen peroxide (R00689, EC 1.4.3.2). Catalysed by L-amino-acid oxidase: IL4I1 (132216190), 132229771.
L-Phenylalanine => L-Tyrosine. Tetrahydrobiopterin + L-Phenylalanine + Oxygen <=> Dihydrobiopterin + L-Tyrosine + H2O (R01795, EC 1.14.16.1). Catalysed by phenylalanine-4-hydroxylase: PAH (132227105).
L-Tyrosine => 3-(4-Hydroxyphenyl)pyruvate. L-Tyrosine + H2O + Oxygen <=> 3-(4-Hydroxyphenyl)pyruvate + Ammonia + Hydrogen peroxide (R00729, EC 1.4.3.2). Catalysed by L-amino-acid oxidase: IL4I1, 132229771.
